Ugt1a9
Organism: Mus musculus (translated from human by orthology)
Identifier: Q62452
Protein name: UDP-glucuronosyltransferase 1A9

Regulation collected from pathway and interaction resources:
Hnf4a (Hepatocyte nuclear factor 4-alpha) acts on Ugt1a9 [SPIKE; PMID 17965524]
Prkce (Protein kinase C epsilon type) acts on Ugt1a9 [PhosphoSite, iPTMnet; PMID 15845768]
Cdx2 (Homeobox protein CDX-2) induces transcription of Ugt1a9 [DoRothEA-A, ExTRI, HTRI, HTRIdb, NTNU.Curated, SIGNOR, TRRUST, DoRothEA confidence A; PMID 15044625, 15364550, 24239897]
Hnf4a (Hepatocyte nuclear factor 4-alpha) induces transcription of Ugt1a9 [ExTRI, GEREDB, IntAct, TFe, TRRUST, DoRothEA confidence A; PMID 15470081, 20406851]
Hnf1b (Hepatocyte nuclear factor 1-beta) induces transcription of Ugt1a9 [TFactS; PMID 10908299]
Ppara (Peroxisome proliferator-activated receptor alpha) induces transcription of Ugt1a9 [GEREDB, TRRUST, DoRothEA confidence D; PMID 12582161]